Organism: Rattus norvegicus (translated from human by orthology)

Regulation collected from pathway and interaction resources:
1. Epm2a (Laforin) inhibits [this gene product] [DEPOD, HPRD, Lit-BM-17, Wang; PMID 12915448]
2. Binding partners, no direction known: Hira [HPRD, MPPI; PMID 11342215]; Noa1 [HPRD, SPIKE; PMID 16169070, 17145710]; Tfip11 [HuRI, IntAct; PMID 25416956, 32296183]

Target: Nfu1
Identifier: D3ZA85